Pathway: Efferocytosis - Lolium perenne (perennial ryegrass)
KEGG pathway lper04148
Organism: Lolium perenne (perennial ryegrass) (Eukaryotes > Plants > Monocots > Grass family)
Projected from a reference pathway through KEGG orthologs, so not all of it need apply to this organism.
Class: Cellular Processes > Transport and catabolism

## Interactions and regulation (reference wiring, genes placed by orthology)
127294922 [DRS2] group (127294922 [DRS2], 127295478 [DRS2], 127305204 [DRS2], 127342529 [DRS2]) changes state to Phosphatidylserine.
127293544 [RAB5A]/127296746 [RAB5A]/127319743 [RAB5A] binds 127308812 [VPS3] group (127308812 [VPS3], 127308618 [VPS8], 127334352 [VPS11], 127343238 [VPS16], 127326246 [VPS18], 127299190 [VPS33A], 127331161 [VPS33A]).
S-Adenosyl-L-methionine activates 127348086 [DNMT3].
127348086 [DNMT3] indirectly inhibits 127306387 [DUSP2S]/127317135 [DUSP2S].
127342433 [PQLC2] changes state to L-Arginine.
127334352 [VPS11] group (127334352 [VPS11], 127343238 [VPS16], 127326246 [VPS18], 127299190 [VPS33A], 127331161 [VPS33A], 127293156 [VPS39], 127337192 [VPS41]) binds 127325200 [RAB7A] group (127325200 [RAB7A], 127327048 [RAB7A], 127341980 [RAB7A], 127343592 [RAB7A], 127343872 [RAB7A]).

## Genes
127334374: cytochrome b-c1 complex subunit Rieske, mitochondrial [K00411; EC 7.1.1.8]
127334640: cytochrome b-c1 complex subunit Rieske, mitochondrial-like [K00411; EC 7.1.1.8]
127300247: triacylglycerol lipase 1 [K01052; EC 3.1.1.13]
127316624: triacylglycerol lipase 2-like [K01052; EC 3.1.1.13]
127316625: triacylglycerol lipase 2-like [K01052; EC 3.1.1.13]
127330318: triacylglycerol lipase 2-like [K01052; EC 3.1.1.13]
127330989: arginase 1, mitochondrial [K01476; EC 3.5.3.1]
127298314: ornithine decarboxylase 1B, chloroplastic-like [K01581; EC 4.1.1.17]
127302769: ornithine decarboxylase, chloroplastic-like [K01581; EC 4.1.1.17]
127296707: mitogen-activated protein kinase kinase 1 isoform X1 [K04368; EC 2.7.12.2]
127306088: rac-like GTP-binding protein 3 [K04392]
127308681: rac-like GTP-binding protein 6 [K04392]
127327198: rac-like GTP-binding protein 2 isoform X1 [K04392]
127342008: rac-like GTP-binding protein 1 [K04392]
127345726: rac-like GTP-binding protein 5 [K04392]
127306387: protein-tyrosine-phosphatase IBR5-like [K04459; EC 3.1.3.16, 3.1.3.48]
127317135: protein-tyrosine-phosphatase IBR5 [K04459; EC 3.1.3.16, 3.1.3.48]
127333076: sphingosine kinase 1-like [K04718; EC 2.7.1.91]
127344034: sphingosine kinase 2-like [K04718; EC 2.7.1.91]
127293021: calcium-transporting ATPase 3, endoplasmic reticulum-type [K05853; EC 7.2.2.10]
127293544: ras-related protein Rab5A [K07887]
127296746: ras-related protein RABF1 [K07887]
127319743: ras-related protein Rab5A [K07887, K07889]
127325200: ras-related protein Rab7 [K07897; EC 3.6.5.2]
127327048: ras-related protein Rab7 [K07897; EC 3.6.5.2]
127341980: ras-related protein Rab7 [K07897; EC 3.6.5.2]
127343592: ras-related protein Rab7 [K07897; EC 3.6.5.2]
127343872: ras-related protein Rab7 [K07897; EC 3.6.5.2]
127291963: calreticulin [K08057]
127294922: phospholipid-transporting ATPase 1-like [K14802; EC 7.6.2.1]
127295478: phospholipid-transporting ATPase 1-like isoform X1 [K14802; EC 7.6.2.1]
127305204: phospholipid-transporting ATPase 3 isoform X1 [K14802; EC 7.6.2.1]
127342529: phospholipid-transporting ATPase 1-like [K14802; EC 7.6.2.1]
127348086: PWWP domain-containing protein 1-like [K17398; EC 2.1.1.37]
127308812: vacuolar sorting protein 3 [K20177]
127308618: uncharacterized protein [K20178]
127334352: vacuolar protein-sorting-associated protein 11 homolog [K20179]
127343238: protein VACUOLELESS1 [K20180]
127326246: vacuolar sorting protein 18 [K20181]
127299190: vacuolar protein-sorting-associated protein 33 homolog [K20182]
127331161: vacuolar protein-sorting-associated protein 33 homolog isoform X1 [K20182]
127293156: vacuolar sorting protein 39 [K20183]
127337192: vacuolar protein sorting-associated protein 41 homolog isoform X1 [K20184]
127342433: vacuolar lysine transporter YPQ1 [K23678]
